One subsystem of EMBL GEMs Borrelia coriaceae Co53, a genome-scale metabolic model of Borrelia coriaceae Co53: 30 reactions and 13 genes.
The model file names no subsystems; reactions are grouped by the subsystem or pathway that their identifiers have in BiGG, VMH, KEGG or MetaCyc, so a group may be only a fragment of its pathway.

1. D-alanine-D-alanine ligase (reversible), EC 6.3.2.4
   2 D-Alanine + ATP <-> ADP + D-Alanyl-D-alanine + H+ + Phosphate  (cytosol)
   Genes: WP_025407869.1

2. UDP-N-acetylmuramoyl-L-alanyl-D-glutamyl-meso-2,6-diaminopimeloyl-D-alanyl-D-alanine synthetase, EC 6.3.2.10
   D-Alanyl-D-alanine + ATP + UDP-N-acetylmuramoyl-L-alanyl-D-gamma-glutamyl-meso-2,6-diaminopimelate -> ADP + H+ + Phosphate + UDP-N-acetylmuramoyl-L-alanyl-D-glutamyl-meso-2,6-diaminopimeloyl-D-alanyl-D-alanine  (cytosol)
   Genes: WP_081725119.1

3. Phospho-N-acetylmuramoyl-pentapeptide-transferase (meso-2,6-diaminopimelate), EC 2.7.8.13
   Undecaprenyl phosphate + UDP-N-acetylmuramoyl-L-alanyl-D-glutamyl-meso-2,6-diaminopimeloyl-D-alanyl-D-alanine -> Undecaprenyl-diphospho-N-acetylmuramoyl-L-alanyl-D-glutamyl-meso-2,6-diaminopimeloyl-D-alanyl-D-alanine + UMP  (cytosol)
   Genes: WP_025407960.1

4. UDP-N-acetylglucosamine-N-acetylmuramyl-(pentapeptide)pyrophosphoryl-undecaprenol N-acetylglucosamine transferase, EC 2.4.1.227
   UDP-N-acetyl-D-glucosamine + Undecaprenyl-diphospho-N-acetylmuramoyl-L-alanyl-D-glutamyl-meso-2,6-diaminopimeloyl-D-alanyl-D-alanine -> H+ + Undecaprenyl-diphospho-N-acetylmuramoyl-(N-acetylglucosamine)-L-ala-D-glu-meso-2,6-diaminopimeloyl-D-ala-D-ala + UDP  (cytosol)
   Genes: WP_025408337.1

5. PBP substrate translocator
   Undecaprenyl-diphospho-N-acetylmuramoyl-(N-acetylglucosamine)-L-ala-D-glu-meso-2,6-diaminopimeloyl-D-ala-D-ala [cytosol] <-> Undecaprenyl-diphospho-N-acetylmuramoyl-(N-acetylglucosamine)-L-ala-D-glu-meso-2,6-diaminopimeloyl-D-ala-D-ala [extracellular space]

6. Fatty-acid-CoA thioesterase (tetradecenoate)
   H2O + Tetradecenoyl-CoA (n-C14:1CoA) -> CoA + H+ + Tetradecenoate (n-C14:1)  (cytosol)

7. Acyl-[acyl-carrier-protein] synthetase  (n-C14:1), EC 6.2.1.20
   Acyl carrier protein + ATP + Tetradecenoate (n-C14:1) -> AMP + Diphosphate + Cis-tetradec-7-enoyl-[acyl-carrier protein] (n-C14:1)  (cytosol)

8. 3-oxoacyl-[acyl-carrier-protein] synthase (n-C16:1), EC 2.3.1.41
   H+ + Malonyl-[acyl-carrier protein] + Cis-tetradec-7-enoyl-[acyl-carrier protein] (n-C14:1) -> 3-oxo-cis-palm-9-eoyl-[acyl-carrier protein] + Acyl carrier protein + CO2  (cytosol)

9. 3-oxoacyl-[acyl-carrier-protein] reductase (n-C16:1), EC 1.1.1.100
   3-oxo-cis-palm-9-eoyl-[acyl-carrier protein] + H+ + NADPH -> (R)-3-hydroxy-cis-palm-9-eoyl-[acyl-carrier protein] + NADP+  (cytosol)

10. 3-hydroxyacyl-[acyl-carrier-protein] dehydratase (n-C16:1), EC 4.2.1.61
   (R)-3-hydroxy-cis-palm-9-eoyl-[acyl-carrier protein] -> H2O + Trans-3-cis-9-palmitoleoyl-[acyl-carrier protein]  (cytosol)

11. Enoyl-[acyl-carrier-protein] reductase (NADH) (n-C16:1), EC 1.3.1.9
   H+ + NADH + Trans-3-cis-9-palmitoleoyl-[acyl-carrier protein] -> Cis-hexadec-9-enoyl-[acyl-carrier protein] (n-C16:1) + NAD+  (cytosol)

12. Fatty-acid-CoA thioesterase (hexadecenoate)
   H2O + Hexadecenoyl-CoA (n-C16:1CoA) -> CoA + H+ + Hexadecenoate (n-C16:1)  (cytosol)

13. Fatty-acid-CoA thioesterase (octadecenoate)
   H2O + Octadecenoyl-CoA (n-C18:1CoA) -> CoA + H+ + Octadecenoate (n-C18:1)  (cytosol)

14. Fatty-acid-CoA ligase (tetradecanoate transport via vectoral Co-A coupling)
   ATP [cytosol] + CoA [cytosol] + H+ [periplasm] + Tetradecanoate (n-C14:0) [periplasm] -> AMP [cytosol] + H+ [cytosol] + Diphosphate [cytosol] + Tetradecanoyl-CoA (n-C14:0CoA) [cytosol]

15. Fatty-acid-CoA ligase (hexanoate transport via vectoral Co-A coupling)
   ATP [cytosol] + CoA [cytosol] + H+ [periplasm] + Hexanoate (n-C6:0) [periplasm] -> AMP [cytosol] + H+ [cytosol] + Hexanoyl-CoA (n-C6:0CoA) [cytosol] + Diphosphate [cytosol]

16. Glucosamine-1-phosphate N-acetyltransferase, EC 2.3.1.157
   Acetyl-CoA + D-Glucosamine 1-phosphate -> N-Acetyl-D-glucosamine 1-phosphate + CoA + H+  (cytosol)

17. UDP-N-acetylglucosamine diphosphorylase, EC 2.7.7.23
   N-Acetyl-D-glucosamine 1-phosphate + H+ + UTP -> Diphosphate + UDP-N-acetyl-D-glucosamine  (cytosol)

18. UDP-N-acetylglucosamine 1-carboxyvinyltransferase, EC 2.5.1.7
   Phosphoenolpyruvate + UDP-N-acetyl-D-glucosamine -> Phosphate + UDP-N-acetyl-3-O-(1-carboxyvinyl)-D-glucosamine  (cytosol)
   Genes: WP_025408096.1

19. UDP-N-acetylenolpyruvoylglucosamine reductase, EC 1.3.1.98
   H+ + NADPH + UDP-N-acetyl-3-O-(1-carboxyvinyl)-D-glucosamine -> NADP+ + UDP-N-acetylmuramate  (cytosol)
   Genes: WP_025408202.1

20. UDP-N-acetylmuramoyl-L-alanine synthetase, EC 6.3.2.8
   L-Alanine + ATP + UDP-N-acetylmuramate -> ADP + H+ + Phosphate + UDP-N-acetylmuramoyl-L-alanine  (cytosol)
   Genes: WP_081725067.1

21. UDP-N-acetylmuramoyl-L-alanyl-D-glutamate synthetase, EC 6.3.2.9
   ATP + D-Glutamate + UDP-N-acetylmuramoyl-L-alanine -> ADP + H+ + Phosphate + UDP-N-acetylmuramoyl-L-alanyl-D-glutamate  (cytosol)
   Genes: WP_025408192.1

22. UDP-N-acetylmuramoyl-L-alanyl-D-glutamyl-meso-2,6-diaminopimelate synthetase, EC 6.3.2.13
   Meso-2,6-Diaminoheptanedioate + ATP + UDP-N-acetylmuramoyl-L-alanyl-D-glutamate -> ADP + H+ + Phosphate + UDP-N-acetylmuramoyl-L-alanyl-D-gamma-glutamyl-meso-2,6-diaminopimelate  (cytosol)

23. UTP-glucose-1-phosphate uridylyltransferase (irreversible), EC 2.7.7.9
   D-Glucose 1-phosphate + H+ + UTP -> Diphosphate + UDPglucose  (cytosol)
   Genes: WP_025407875.1 or WP_025408529.1

24. UDPglucose 6-dehydrogenase, EC 1.1.1.22
   H2O + 2 NAD+ + UDPglucose -> 3 H+ + 2 NADH + UDP-D-glucuronate  (cytosol)

25. Glutamate racemase, EC 5.1.1.3
   D-Glutamate <-> L-Glutamate  (cytosol)
   Genes: WP_025407783.1

26. Mannose-1-phosphate guanylyltransferase (GDP), EC 2.7.7.22
   GDP + H+ + D-Mannose 1-phosphate -> GDP-D-mannose + Phosphate  (cytosol)

27. GDP-mannose mannosyl hydrolase
   GDP-D-mannose + H2O -> GDP + H+ + D-Mannose  (cytosol)

28. Phosphoglucosamine mutase, EC 5.4.2.10
   D-Glucosamine 1-phosphate <-> D-Glucosamine 6-phosphate  (cytosol)
   Genes: WP_025408528.1

29. Undecaprenyl-diphosphatase
   H2O + Undecaprenyl diphosphate -> H+ + Phosphate + Undecaprenyl phosphate  (cytosol)
   Genes: WP_025407919.1

30. Undecaprenyl-diphosphatase (periplasm)
   H2O + Undecaprenyl diphosphate -> H+ + Phosphate + Undecaprenyl phosphate  (extracellular space)
   Genes: WP_025407919.1

Genes: WP_025407869.1, WP_025407875.1, WP_025408529.1, WP_025407783.1, WP_025407960.1, WP_025408528.1, WP_025408096.1, WP_025408337.1, WP_025408192.1, WP_081725067.1, WP_025408202.1, WP_025407919.1, WP_081725119.1

Subsystem: Cell Envelope Biosynthesis